Phosphatidylethanolamine biosynthesis in Flavobacterium succinicans

Class: Phospholipid metabolism. Proteins placed by automatic annotation (unreviewed entries).

Other members. Genes: tagD_1 (FLB_23430, A0A199XNV7)
